L-proline biosynthesis in Simplicispira hankyongi

Class: Amino-acid biosynthesis. Proteins placed by automatic annotation (unreviewed entries).

Sub-pathway: L-glutamate 5-semialdehyde from L-glutamate
Step 1 of 2: glutamate 5-kinase (EC 2.7.2.11). Genes: proB (D3F03_09455, A0A398CE20)
  L-glutamate + ATP = L-glutamyl 5-phosphate + ADP [RHEA:14877]
Step 2 of 2: glutamate-5-semialdehyde dehydrogenase (EC 1.2.1.41). Genes: proA (D3F03_13245, A0A398CFY0)
  L-glutamate 5-semialdehyde + phosphate + NADP(+) = L-glutamyl 5-phosphate + NADPH + H(+) [RHEA:19541]

Sub-pathway: L-proline from L-glutamate 5-semialdehyde
Step 1 of 1: pyrroline-5-carboxylate reductase (EC 1.5.1.2). Genes: proC (D3F03_10915, A0A398CIJ3)
  L-proline + NAD(+) = (S)-1-pyrroline-5-carboxylate + NADH + 2 H(+) [RHEA:14105]
  L-proline + NADP(+) = (S)-1-pyrroline-5-carboxylate + NADPH + 2 H(+) [RHEA:14109]
